Glyoxylate and dicarboxylate metabolism in Photorhabdus asymbiotica subsp. asymbiotica ATCC 43949

Class: Carbohydrate metabolism. Proteins placed by automatic annotation (unreviewed entries).

Member: 2-dehydro-3-deoxy-phosphogluconate aldolase (EC 4.1.2.14). Genes: eda (PAU_00128, C7BGP2)
  2-dehydro-3-deoxy-6-phospho-D-gluconate = D-glyceraldehyde 3-phosphate + pyruvate [RHEA:17089]
